# Carubv10003148m.g targets

Organism: Capsella rubella
Source: PlantRegMap
Method: promoter motif matches that lie in conserved elements or pass the FunTFBS conservation filter

Targets with a functional binding site (FunTFBS) (19):
Carubv10009667m.g, Carubv10010350m.g, Carubv10009099m.g, Carubv10020070m.g, Carubv10022771m.g, Carubv10009629m.g, Carubv10003875m.g, Carubv10011768m.g, Carubv10016640m.g, Carubv10014607m.g, Carubv10018372m.g, Carubv10008352m.g, Carubv10009680m.g, Carubv10023162m.g, Carubv10005889m.g, Carubv10005314m.g, Carubv10012370m.g, Carubv10009384m.g, Carubv10017648m.g

Targets with a motif in a conserved element (101):
Carubv10000030m.g, Carubv10000875m.g, Carubv10000882m.g, Carubv10000934m.g, Carubv10001136m.g, Carubv10001175m.g, Carubv10001587m.g, Carubv10001665m.g, Carubv10001689m.g, Carubv10001707m.g, Carubv10001749m.g, Carubv10001966m.g, Carubv10002248m.g, Carubv10003278m.g, Carubv10003319m.g, Carubv10003337m.g, Carubv10004111m.g, Carubv10004254m.g, Carubv10004635m.g, Carubv10004701m.g, Carubv10005168m.g, Carubv10005408m.g, Carubv10005522m.g, Carubv10005981m.g, Carubv10006526m.g,
Carubv10006606m.g, Carubv10007174m.g, Carubv10007317m.g, Carubv10008007m.g, Carubv10008255m.g, Carubv10008681m.g, Carubv10008683m.g, Carubv10008719m.g, Carubv10008816m.g, Carubv10009033m.g, Carubv10009070m.g, Carubv10009182m.g, Carubv10009198m.g, Carubv10009376m.g, Carubv10009382m.g, Carubv10009689m.g, Carubv10010001m.g, Carubv10010070m.g, Carubv10010151m.g, Carubv10010521m.g, Carubv10010524m.g, Carubv10010571m.g, Carubv10010711m.g, Carubv10011012m.g, Carubv10011596m.g,
Carubv10011725m.g, Carubv10012089m.g, Carubv10012274m.g, Carubv10012407m.g, Carubv10012415m.g, Carubv10012938m.g, Carubv10013557m.g, Carubv10013750m.g, Carubv10013882m.g, Carubv10013981m.g, Carubv10014361m.g, Carubv10014733m.g, Carubv10014735m.g, Carubv10015728m.g, Carubv10015841m.g, Carubv10015978m.g, Carubv10016261m.g, Carubv10016752m.g, Carubv10016904m.g, Carubv10017103m.g, Carubv10017234m.g, Carubv10017467m.g, Carubv10017552m.g, Carubv10017647m.g, Carubv10017672m.g,
Carubv10017727m.g, Carubv10018658m.g, Carubv10019190m.g, Carubv10019272m.g, Carubv10019871m.g, Carubv10020320m.g, Carubv10020613m.g, Carubv10021321m.g, Carubv10021593m.g, Carubv10021686m.g, Carubv10022129m.g, Carubv10022185m.g, Carubv10022392m.g, Carubv10022865m.g, Carubv10023047m.g, Carubv10023454m.g, Carubv10024292m.g, Carubv10024300m.g, Carubv10024573m.g, Carubv10025047m.g, Carubv10025099m.g, Carubv10025320m.g, Carubv10025726m.g, Carubv10026225m.g, Carubv10027371m.g,
Carubv10027516m.g
